# TGFB3
Organism: Callithrix jacchus

Receptors in cell-cell communication lists:
1. ACVR1: listed by ConnectomeDB2025; inferred from the human pair; PMID 29376829
2. ACVRL1: listed by ConnectomeDB2025; inferred from the human pair; PMID 10187774
3. ENG: listed by ConnectomeDB2025; inferred from the human pair; PMID 9872992
4. ITGA8: listed by ConnectomeDB2025; inferred from the human pair; PMID 12415008
5. ITGAV: listed by ConnectomeDB2025; inferred from the human pair; PMID 11821050, 25383667
6. ITGB1: listed by ConnectomeDB2025; inferred from the human pair; PMID 12415008
7. ITGB6: listed by ConnectomeDB2025; inferred from the human pair; PMID 11821050, 25383667
8. TGFBR1: listed by ConnectomeDB2025; inferred from the human pair; PMID 11850637
9. TGFBR2: listed by ConnectomeDB2025; inferred from the human pair; PMID 11850637, 12729750
10. TGFBR3: listed by ConnectomeDB2025; inferred from the human pair; PMID 19842711